A KEGG organism pathway
Organism: Guyparkeria halophila (Prokaryotes > Bacteria > other Gammaproteobacteria > Guyparkeria)
Derived from the reference map by orthology, which does not show that the pathway is active here.

Reaction sequence 1
(1) D-Fructose 6-phosphate => D-Glucosamine 6-phosphate. L-Glutamine + D-Fructose 6-phosphate <=> L-Glutamate + D-Glucosamine 6-phosphate (R00768, EC 2.6.1.16). Catalysed by glutamine---fructose-6-phosphate transaminase (isomerizing): glmS (GM160_04930).
(2) D-Glucosamine 6-phosphate <=> alpha-D-Glucosamine 1-phosphate. alpha-D-Glucosamine 1-phosphate <=> D-Glucosamine 6-phosphate (R02060, EC 5.4.2.10). Catalysed by phosphoglucosamine mutase: glmM (GM160_09090).
(3) alpha-D-Glucosamine 1-phosphate => N-Acetyl-alpha-D-glucosamine 1-phosphate. Acetyl-CoA + alpha-D-Glucosamine 1-phosphate <=> CoA + N-Acetyl-alpha-D-glucosamine 1-phosphate (R05332, EC 2.3.1.157). Catalysed by bifunctional UDP-N-acetylglucosamine pyrophosphorylase / glucosamine-1-phosphate N-acetyltransferase: glmU (GM160_11505).
(4) N-Acetyl-alpha-D-glucosamine 1-phosphate => UDP-N-acetyl-alpha-D-glucosamine. UTP + N-Acetyl-alpha-D-glucosamine 1-phosphate <=> Diphosphate + UDP-N-acetyl-alpha-D-glucosamine (R00416, EC 2.7.7.23). Catalysed by bifunctional UDP-N-acetylglucosamine pyrophosphorylase / glucosamine-1-phosphate N-acetyltransferase: glmU.
(5) UDP-N-acetyl-alpha-D-glucosamine => UDP-N-acetyl-3-(1-carboxyvinyl)-D-glucosamine. Phosphoenolpyruvate + UDP-N-acetyl-alpha-D-glucosamine <=> UDP-N-acetyl-3-(1-carboxyvinyl)-D-glucosamine + Orthophosphate (R00660, EC 2.5.1.7). Catalysed by UDP-N-acetylglucosamine 1-carboxyvinyltransferase: murA (GM160_06825).
(6) UDP-N-acetyl-3-(1-carboxyvinyl)-D-glucosamine => UDP-N-acetylmuramate. UDP-N-acetylmuramate + NAD+ <=> UDP-N-acetyl-3-(1-carboxyvinyl)-D-glucosamine + NADH + H+ (R03191, EC 1.3.1.98). Catalysed by UDP-N-acetylmuramate dehydrogenase: GM160_06385. Alternatively: UDP-N-acetylmuramate + NADP+ <=> UDP-N-acetyl-3-(1-carboxyvinyl)-D-glucosamine + NADPH + H+ (R03192, EC 1.3.1.98). Catalysed by UDP-N-acetylmuramate dehydrogenase: GM160_06385.

Reaction sequence 2
(1) 1,6-Anhydro-N-acetyl-beta-muramate => N-Acetylmuramic acid 6-phosphate. ATP + 1,6-Anhydro-N-acetyl-beta-muramate + H2O <=> ADP + N-Acetylmuramic acid 6-phosphate (R12755, EC 2.7.1.170). Catalysed by anhydro-N-acetylmuramic acid kinase: GM160_10905.
(2) N-Acetylmuramic acid 6-phosphate => N-Acetylmuramate. N-Acetylmuramic acid 6-phosphate + H2O <=> N-Acetylmuramate + Orthophosphate (R11785, EC 3.1.3.105). Catalysed by N-acetyl-D-muramate 6-phosphate phosphatase: GM160_03735.
(3) N-Acetylmuramate => N-Acetylmuramic acid alpha-1-phosphate. N-Acetylmuramate + ATP <=> N-Acetylmuramic acid alpha-1-phosphate + ADP (R11024, EC 2.7.1.221). Catalysed by N-acetylmuramate 1-kinase: GM160_10380.
(4) N-Acetylmuramic acid alpha-1-phosphate => UDP-N-acetylmuramate. N-Acetylmuramic acid alpha-1-phosphate + UTP <=> UDP-N-acetylmuramate + Diphosphate (R11025, EC 2.7.7.99). Catalysed by N-acetyl-alpha-D-muramate 1-phosphate uridylyltransferase: GM160_10385.

Reaction sequence 3
(1) alpha-D-Glucose => alpha-D-Glucose 6-phosphate. ATP + alpha-D-Glucose <=> ADP + alpha-D-Glucose 6-phosphate (R01786, EC 2.7.1.2). Catalysed by glucokinase: GM160_06950.
(2) alpha-D-Glucose 6-phosphate <=> D-Glucose 1-phosphate. D-Glucose 1-phosphate <=> alpha-D-Glucose 6-phosphate (R00959, EC 5.4.2.2). Catalysed by phosphoglucomutase: GM160_03140.
(3) D-Glucose 1-phosphate <=> UDP-glucose. UTP + D-Glucose 1-phosphate <=> Diphosphate + UDP-glucose (R00289, EC 2.7.7.9). Catalysed by UTP--glucose-1-phosphate uridylyltransferase: galU (GM160_02500).

Reaction sequence 4
(1) UDP-glucose => UDP-glucuronate. UDP-glucose + H2O + 2 NAD+ <=> UDP-glucuronate + 2 NADH + 2 H+ (R00286, EC 1.1.1.22). Catalysed by UDPglucose 6-dehydrogenase: GM160_06670.
(2) UDP-glucuronate <=> UDP-D-galacturonate (R01385, EC 5.1.3.6). Catalysed by UDP-glucuronate 4-epimerase: GM160_04945, GM160_06620.

Further reactions
  UDP-N-acetyl-alpha-D-glucosamine <=> UDP-N-acetyl-D-mannosamine (R00420, EC 5.1.3.14). Catalysed by UDP-N-acetylglucosamine 2-epimerase (non-hydrolysing): GM160_10500.
  N-Acetyl-D-glucosamine => N-Acetyl-alpha-D-glucosamine 1-phosphate. N-Acetyl-D-glucosamine + ATP <=> N-Acetyl-alpha-D-glucosamine 1-phosphate + ADP (R08968, EC 2.7.1.162, 2.7.1.-). Catalysed by N-acetylmuramate 1-kinase: GM160_10380.
  Chitobiose => N-Acetyl-D-glucosamine. Chitobiose + H2O <=> 2 N-Acetyl-D-glucosamine (R00022, EC 3.2.1.52). Catalysed by beta-N-acetylhexosaminidase: nagZ (GM160_08895).
  alpha-D-Glucose 6-phosphate <=> beta-D-Fructose 6-phosphate (R02740, EC 5.3.1.9). Catalysed by glucose-6-phosphate isomerase: GM160_06530.
  alpha-D-Glucose 6-phosphate <=> D-Fructose 6-phosphate (R13199, EC 5.3.1.9). Catalysed by glucose-6-phosphate isomerase: GM160_06530.
  D-Glucose 1-phosphate <=> ADP-glucose. ATP + D-Glucose 1-phosphate <=> Diphosphate + ADP-glucose (R00948, EC 2.7.7.27). Catalysed by glucose-1-phosphate adenylyltransferase: glgC (GM160_06560).
  D-Glucose 1-phosphate => dTDP-glucose. dTTP + D-Glucose 1-phosphate <=> Diphosphate + dTDP-glucose (R02328, EC 2.7.7.24). Catalysed by glucose-1-phosphate thymidylyltransferase: rfbA (GM160_04960).
  D-Mannose => D-Mannose 6-phosphate. Protein N(pi)-phospho-L-histidine + D-Mannose <=> Protein histidine + D-Mannose 6-phosphate (R02630, EC 2.7.1.191). Catalysed by mannose PTS system EIIA component: GM160_06920.
  D-Fructose => D-Fructose 6-phosphate. ATP + D-Fructose <=> ADP + D-Fructose 6-phosphate (R00760, EC 2.7.1.4). Catalysed by fructokinase: GM160_07040.

Name of this pathway: Amino sugar and nucleotide sugar metabolism - Guyparkeria halophila
KEGG pathway ghl00520
Class: Metabolism > Glycan biosynthesis and metabolism

Modules complete in this genome
  UDP-Glc biosynthesis, Glc => UDP-Glc (M00549)
  UDP-GlcNAc biosynthesis, prokaryotes, Fru-6P => UDP-GlcNAc (M00909)
  UDP-MurNAc biosynthesis, Fru-6P => UDP-MurNAc (M00995)
  UDP-GlcA/GalA biosynthesis, UDP-Glc => UDP-GlcA => UDP-GalA (M00999)
  UDP-MurNAc biosynthesis, anhMurNAc => UDP-MurNAc (M00996)
